A KEGG organism pathway
Organism: Haliscomenobacter hydrossis (Prokaryotes > Bacteria > Bacteroidota > Haliscomenobacter)
Projected from a reference pathway through KEGG orthologs, so not all of it need apply to this organism.

[Reactions]
sn-Glycerol 3-phosphate => 1-Acyl-sn-glycerol 3-phosphate. sn-Glycerol 3-phosphate + Acyl-CoA <=> 1-Acyl-sn-glycerol 3-phosphate + CoA (R00851, EC 2.3.1.15). Catalysed by glycerol-3-phosphate O-acyltransferase: Halhy_6085.
Glycerol => sn-Glycerol 3-phosphate. ATP + Glycerol <=> ADP + sn-Glycerol 3-phosphate (R00847, EC 2.7.1.30). Catalysed by glycerol kinase: Halhy_5315.
1,2-Diacyl-sn-glycerol => Phosphatidate. ATP + 1,2-Diacyl-sn-glycerol <=> ADP + Phosphatidate (R02240, EC 2.7.1.107). Catalysed by diacylglycerol kinase (ATP): Halhy_1275.
Digalactosyl-diacylglycerol => 1,2-Diacyl-3-beta-D-galactosyl-sn-glycerol. Digalactosyl-diacylglycerol + H2O <=> 1,2-Diacyl-3-beta-D-galactosyl-sn-glycerol + D-Galactose (R04470, EC 3.2.1.22). Catalysed by alpha-galactosidase: Halhy_3134, Halhy_3136, Halhy_6804.
D-Glyceraldehyde <=> D-Glycerate. D-Glyceraldehyde + NAD+ + H2O <=> D-Glycerate + NADH + H+ (R01752, EC 1.2.1.3). Catalysed by aldehyde dehydrogenase (NAD+): Halhy_4468.
D-Glycerate => 2-Phospho-D-glycerate. D-Glycerate + ATP <=> 2-Phospho-D-glycerate + ADP (R08572, EC 2.7.1.165). Catalysed by glycerate 2-kinase: Halhy_0386.
Glycerol <=> D-Glyceraldehyde. Glycerol + NADP+ <=> D-Glyceraldehyde + NADPH + H+ (R01041, EC 1.1.1.2). Catalysed by alcohol dehydrogenase (NADP+): Halhy_3137.

This pathway is Glycerolipid metabolism - Haliscomenobacter hydrossis.
KEGG pathway hhy00561
Class: Metabolism > Lipid metabolism
